A KEGG organism pathway
Organism: Pseudonocardia sp. EC080619-01 (Prokaryotes > Bacteria > Actinomycetota > Pseudonocardia)
Derived from the reference map by orthology, which does not show that the pathway is active here.

Reactions:
  Formamide => Ammonia. Formamide + H2O <=> Formate + Ammonia (R00524, EC 3.5.1.49). Catalysed by formamidase: AD017_01550, AD017_13215.
  3-Cyano-L-alanine => gamma-Glutamyl-beta-cyanoalanine. 3-Cyano-L-alanine + L-Glutamate <=> gamma-Glutamyl-beta-cyanoalanine + H2O (R03970, EC 2.3.2.2). Catalysed by gamma-glutamyltranspeptidase / glutathione hydrolase: AD017_00755, AD017_12980, AD017_28960.
  3-Aminopropiononitrile => gamma-Glutamyl-beta-aminopropiononitrile. 3-Aminopropiononitrile + L-Glutamate <=> gamma-Glutamyl-beta-aminopropiononitrile + H2O (R03971, EC 2.3.2.2). Catalysed by gamma-glutamyltranspeptidase / glutathione hydrolase: AD017_00755, AD017_12980, AD017_28960.
  Dhurrin => (S)-4-Hydroxymandelonitrile. Dhurrin + H2O <=> (S)-4-Hydroxymandelonitrile + beta-D-Glucose (R10035, EC 3.2.1.21). Catalysed by beta-glucosidase: AD017_21835.
  Glycine <=> L-Serine. 5,10-Methylenetetrahydrofolate + Glycine + H2O <=> Tetrahydrofolate + L-Serine (R00945, EC 2.1.2.1). Catalysed by glycine hydroxymethyltransferase: AD017_07325, AD017_18720.
  Prunasin => Mandelonitrile. Prunasin + H2O <=> Mandelonitrile + D-Glucose (R02558, EC 3.2.1.21). Catalysed by beta-glucosidase: AD017_21835.
  Amygdalin => Prunasin. Prunasin + D-Glucose <=> Amygdalin + H2O (R02985, EC 3.2.1.21). Catalysed by beta-glucosidase: AD017_21835.
  Lotaustralin => (2R)-2-Hydroxy-2-methylbutanenitrile. Lotaustralin + H2O <=> (2R)-2-Hydroxy-2-methylbutanenitrile + beta-D-Glucose (R10039, EC 3.2.1.21). Catalysed by beta-glucosidase: AD017_21835.
  Linamarin => Acetone cyanohydrin. Linamarin + H2O <=> Acetone cyanohydrin + beta-D-Glucose (R10040, EC 3.2.1.21). Catalysed by beta-glucosidase: AD017_21835.

Name of this pathway: Cyanoamino acid metabolism - Pseudonocardia sp. EC080619-01
KEGG pathway pecq00460
Class: Metabolism > Metabolism of other amino acids
